Organism: Geopseudomonas sagittaria. Proteins placed by automatic annotation (unreviewed entries).

Member: cysteine desulfurase (EC 2.8.1.7). Genes: iscS (SAMN05216229_101240, A0A1I5NZB3)
  (sulfur carrier)-H + L-cysteine = (sulfur carrier)-SH + L-alanine [RHEA:43892]

Pathway: iron-sulfur cluster biosynthesis (cofactor biosynthesis) in Geopseudomonas sagittaria.
